LPS O-antigen biosynthesis in Shewanella amazonensis SB2B

Class: Bacterial outer membrane biogenesis. Proteins placed by automatic annotation (unreviewed entries).

Member: dTDP-4-dehydrorhamnose reductase (EC 1.1.1.133). Genes: Sama_0509 (A1S2W3), Sama_2239 (A1S7T8)
  dTDP-beta-L-rhamnose + NADP(+) = dTDP-4-dehydro-beta-L-rhamnose + NADPH + H(+) [RHEA:21796]
